S-adenosyl-L-methionine biosynthesis in Hoskinsella hominis

Class: Amino-acid biosynthesis. Proteins placed by automatic annotation (unreviewed entries).

Sub-pathway: S-adenosyl-L-methionine from L-methionine
Step 1 of 1: methionine adenosyltransferase (EC 2.5.1.6). Genes: metK (H9Q80_08625, A0A7G9GT52)
  L-methionine + ATP + H2O = S-adenosyl-L-methionine + phosphate + diphosphate [RHEA:21080]

Not placed at a step:
Other members. Genes: H9Q80_08075 (A0A7G9GSV3)
